MapMan bin: Protein biosynthesis > ribosome biogenesis > large ribosomal subunit (LSU) > LSU proteome > component RPL35a
Species: Trifolium pratense
Database: MapMan bin assignment (PLAZA 5.0)
Identifier: 17.1.2.1.36
Parent bin: Protein biosynthesis > ribosome biogenesis > large ribosomal subunit (LSU) > LSU proteome

Genes assigned to this bin (4):
- TPR.G12264
- TPR.G34438
- TPR.G8042
- TPR.G91
